EMBL GEMs Porphyrobacter mercurialis Coronado: Murein Recycling
Organism: Porphyrobacter mercurialis Coronado
22 reactions and 15 genes.
The model file names no subsystems; reactions are grouped by the subsystem or pathway that their identifiers have in BiGG, VMH, KEGG or MetaCyc, so a group may be only a fragment of its pathway.

1. Murein D,D-endopeptidase (murein4px4px4p) (periplasm)
   H2O + Three disacharide linked murein units (tetrapeptide crosslinked tetrapeptide (A2pm->D-ala) & tetrapeptide corsslinked tetrapeptide (A2pm->D-ala)) (middle of chain) => Three disacharide linked murein units (tetrapeptide crosslinked tetrapeptide (A2pm->D-ala), one uncrosslinked tetrapaptide) (middle of chain)  (periplasm)

2. Murein lytic transglycosylase (murein4px4p4p) (periplasm)
   Three disacharide linked murein units (tetrapeptide crosslinked tetrapeptide (A2pm->D-ala), one uncrosslinked tetrapaptide) (middle of chain) => N-Acetyl-D-glucosamine(anhydrous)N-Acetylmuramyl-tetrapeptide + Two disacharide linked murein units, tetrapeptide corsslinked tetrapeptide (A2pm->D-ala) (middle of chain)  (periplasm)
   Genes: WP_039094491.1 or WP_039094675.1 or WP_039094964.1 or WP_081995955.1 or WP_081996310.1

3. GlcNAc-anhMurNAc tetrapeptide transport in via proton symport (periplasm)
   N-Acetyl-D-glucosamine(anhydrous)N-Acetylmuramyl-tetrapeptide [periplasm] + H+ [periplasm] => N-Acetyl-D-glucosamine(anhydrous)N-Acetylmuramyl-tetrapeptide [cytosol] + H+ [cytosol]
   Genes: WP_081996155.1

4. N-Acetyl-D-glucosamine(anhydrous)N-Acetylmuramyl-tetrapeptide amidase
   N-Acetyl-D-glucosamine(anhydrous)N-Acetylmuramyl-tetrapeptide + H2O => L-alanine-D-glutamate-meso-2,6-diaminoheptanedioate-D-alanine + N-Acetyl-D-glucosamine(anhydrous)N-Acetylmuramic acid  (cytosol)
   Genes: WP_039095787.1

5. Tetrapeptide L,D-carboxypeptidase
   L-alanine-D-glutamate-meso-2,6-diaminoheptanedioate-D-alanine + H2O => L-alanine-D-glutamate-meso-2,6-diaminoheptanedioate + D-Alanine  (cytosol)
   Genes: WP_039096212.1 or WP_039097767.1

6. UDP-N-acetylmuramate:L-alanyl-gamma-D-glutamyl-meso-diaminopimelate ligase
   L-alanine-D-glutamate-meso-2,6-diaminoheptanedioate + ATP + UDP-N-acetylmuramate => ADP + H+ + Phosphate + UDP-N-acetylmuramoyl-L-alanyl-D-gamma-glutamyl-meso-2,6-diaminopimelate  (cytosol)

7. N-Acetyl-D-glucosamine(anhydrous)N-Acetylmuramyl beta -1,4-N-acetylglucosaminidase
   N-Acetyl-D-glucosamine(anhydrous)N-Acetylmuramic acid + H2O => N-Acetyl-D-glucosamine + 1,6-anhydrous-N-Acetylmuramate  (cytosol)
   Genes: WP_039096039.1

8. N-acetylglucosamine kinase, EC 2.7.1.59
   N-Acetyl-D-glucosamine + ATP => N-Acetyl-D-glucosamine 6-phosphate + ADP + H+  (cytosol)

9. 1,6-anhydrous-N-Acetylmuramate kinase
   1,6-anhydrous-N-Acetylmuramate + ATP + H2O => N-acetylmuramate 6-phosphate + ADP + H+  (cytosol)

10. N-Acetyl-D-glucosamine(anhydrous)N-Acetylmuramyl-tetrapeptide L,D-carboxypeptidase
   N-Acetyl-D-glucosamine(anhydrous)N-Acetylmuramyl-tetrapeptide + H2O => D-Alanine + N-Acetyl-D-glucosamine(anhydrous)N-Acetylmuramyl-tripeptide  (cytosol)
   Genes: WP_039096212.1 or WP_039097767.1

11. N-Acetyl-D-glucosamine(anhydrous)N-Acetylmuramyl-tripeptide amidase
   N-Acetyl-D-glucosamine(anhydrous)N-Acetylmuramyl-tripeptide + H2O => L-alanine-D-glutamate-meso-2,6-diaminoheptanedioate + N-Acetyl-D-glucosamine(anhydrous)N-Acetylmuramic acid  (cytosol)
   Genes: WP_039095787.1

12. N-Acetyl-D-glucosamine(anhydrous)N-Acetylmuramyl-tripeptide beta -1,4-N-acetylglucosaminidase
   N-Acetyl-D-glucosamine(anhydrous)N-Acetylmuramyl-tripeptide + H2O => N-Acetyl-D-glucosamine + 1,6-anhydrous-N-Acetylmuramyl-tripeptide  (cytosol)
   Genes: WP_039096039.1

13. Anhydrous-N-Acetylmuramyl-tripeptide amidase
   1,6-anhydrous-N-Acetylmuramyl-tripeptide + H2O => L-alanine-D-glutamate-meso-2,6-diaminoheptanedioate + 1,6-anhydrous-N-Acetylmuramate  (cytosol)
   Genes: WP_039095787.1

14. N-Acetyl-D-glucosamine(anhydrous)N-Acetylmuramyl-tetrapeptide beta -1,4-N-acetylglucosaminidase
   N-Acetyl-D-glucosamine(anhydrous)N-Acetylmuramyl-tetrapeptide + H2O => N-Acetyl-D-glucosamine + 1,6-anhydrous-N-Acetylmuramyl-tetrapeptide  (cytosol)
   Genes: WP_039096039.1

15. Anhydrous-N-Acetylmuramyl-tetrapeptide amidase
   1,6-anhydrous-N-Acetylmuramyl-tetrapeptide + H2O => L-alanine-D-glutamate-meso-2,6-diaminoheptanedioate-D-alanine + 1,6-anhydrous-N-Acetylmuramate  (cytosol)
   Genes: WP_039095787.1

16. Anhydrous-N-Acetylmuramyl-tetrapeptide L,D-carboxypeptidase
   1,6-anhydrous-N-Acetylmuramyl-tetrapeptide + H2O => D-Alanine + 1,6-anhydrous-N-Acetylmuramyl-tripeptide  (cytosol)
   Genes: WP_039096212.1 or WP_039097767.1

17. Murein D,D-endopeptidase (murein4px4p) (periplasm)
   H2O + Two disacharide linked murein units, tetrapeptide corsslinked tetrapeptide (A2pm->D-ala) (middle of chain) => Two linked disacharide tetrapeptide murein units (uncrosslinked, middle of chain)  (periplasm)

18. Murein lytic transglycosylase (murein4p4p) (periplasm)
   Two linked disacharide tetrapeptide murein units (uncrosslinked, middle of chain) => 2 N-Acetyl-D-glucosamine(anhydrous)N-Acetylmuramyl-tetrapeptide  (periplasm)
   Genes: WP_039094491.1 or WP_039094675.1 or WP_039094964.1 or WP_081995955.1 or WP_081996310.1

19. Murein L,D-endopeptidase (murein5px3p) (periplasm)
   H2O + Two disacharide linked murein units, pentapeptide corsslinked tripeptide (A2pm->A2pm) (middle of chain) => Two linked disacharide pentapeptide and tripeptide murein units (uncrosslinked, middle of chain)  (periplasm)
   Genes: WP_039096069.1 or WP_039096893.1 or WP_052208621.1 or WP_081996233.1 or WP_081996285.1

20. Murein lytic transglycosylase (murein4p3p) (periplasm)
   Two linked disacharide tetrapeptide and tripeptide murein units (uncrosslinked, middle of chain) => N-Acetyl-D-glucosamine(anhydrous)N-Acetylmuramyl-tripeptide + N-Acetyl-D-glucosamine(anhydrous)N-Acetylmuramyl-tetrapeptide  (periplasm)
   Genes: WP_039094491.1 or WP_039094675.1 or WP_039094964.1 or WP_081995955.1 or WP_081996310.1

21. GlcNAc-anhMurNAc tripeptide transport in via proton symport (periplasm)
   N-Acetyl-D-glucosamine(anhydrous)N-Acetylmuramyl-tripeptide [periplasm] + H+ [periplasm] => N-Acetyl-D-glucosamine(anhydrous)N-Acetylmuramyl-tripeptide [cytosol] + H+ [cytosol]
   Genes: WP_081996155.1

22. Murein lytic transglycosylase (murein3p3p) (periplasm)
   Two linked disacharide tripeptide murein units (uncrosslinked, middle of chain) => 2 N-Acetyl-D-glucosamine(anhydrous)N-Acetylmuramyl-tripeptide  (periplasm)
   Genes: WP_039094491.1 or WP_039094675.1 or WP_039094964.1 or WP_081995955.1 or WP_081996310.1

Genes: WP_039096212.1, WP_039097767.1, WP_039095787.1, WP_039096039.1, WP_081996155.1, WP_039096069.1, WP_039096893.1, WP_052208621.1, WP_081996233.1, WP_081996285.1, WP_039094491.1, WP_039094675.1, WP_039094964.1, WP_081995955.1, WP_081996310.1